Beta-ketoadipate pathway in Edaphobacter modestus

Class: Aromatic compound metabolism. Proteins placed by automatic annotation (unreviewed entries).

Sub-pathway: 5-oxo-4,5-dihydro-2-furylacetate from catechol
Step 3 of 3: muconolactone Delta-isomerase (EC 5.3.3.4). Genes: BDD14_6321 (A0A4Q7Y1D4)
  (S)-muconolactone = (4,5-dihydro-5-oxofuran-2-yl)-acetate [RHEA:12348]
